Organism: Lolium perenne
Source: MapMan bin assignment (PLAZA 5.0)

Genes assigned to this bin (1):
- V3.Lp_chr3_0G20606

MapMan bin: RNA processing > RNA surveillance > non-canonical RNA decapping and decay > exoribonuclease (RAT1/XRN2)
Identifier: 16.4.3.2
Parent bin: RNA processing > RNA surveillance > non-canonical RNA decapping and decay
